2-deoxy-D-ribose 1-phosphate degradation in Brevibacterium ravenspurgense

Class: Carbohydrate degradation. Proteins placed by automatic annotation (unreviewed entries).

Sub-pathway: D-glyceraldehyde 3-phosphate and acetaldehyde from 2-deoxy-alpha-D-ribose 1-phosphate
Step 2 of 2: deoxyribose-phosphate aldolase (EC 4.1.2.4). Genes: deoC2 (Bravens_00692, A0A150HAX4)
  2-deoxy-D-ribose 5-phosphate = D-glyceraldehyde 3-phosphate + acetaldehyde [RHEA:12821]
